# Bacterial chemotaxis - Frateuria soli
KEGG pathway fsg02030
Organism: Frateuria soli (Prokaryotes > Bacteria > other Gammaproteobacteria > Frateuria)
Derived from the reference map by orthology, which does not show that the pathway is active here.
Class: Cellular Processes > Cell motility

Interactions and regulation (reference wiring, genes placed by orthology)
* LQ771_02790 [cheA]/LQ771_02845 [cheA] activates LQ771_02780 [cheY]/LQ771_02840 [cheY], LQ771_02885 [cheB]/LQ771_11935 [cheB] and LQ771_02595 [cheV] by phosphorylation.
* LQ771_02885 [cheB]/LQ771_11935 [cheB] activates and inhibits LQ771_02855 [mcp] group (LQ771_02855 [mcp], LQ771_02870 [mcp], LQ771_02890 [mcp], LQ771_08305 [mcp]) by demethylation.
* LQ771_02855 [mcp] group activates the complex of LQ771_02805 [cheW]/LQ771_02850 [cheW]/LQ771_02865 [cheW] + LQ771_02790 [cheA]/LQ771_02845 [cheA].
* LQ771_02780 [cheY]/LQ771_02840 [cheY] acts indirectly on the complex of fliN + fliM + fliG.
* The complex of fliN + fliM + fliG acts indirectly on the complex of motA/LQ771_02795 [motA] + motD/motB.
* cheD activates LQ771_02855 [mcp] group.
* LQ771_02875 [cheR]/LQ771_11930 [cheR] activates and inhibits LQ771_02855 [mcp] group by methylation.
* LQ771_02785 [cheZ] inhibits LQ771_02780 [cheY]/LQ771_02840 [cheY] by dephosphorylation.
* fliN inhibits LQ771_02780 [cheY]/LQ771_02840 [cheY] by dephosphorylation.

Genes
* LQ771_02855: methyl-accepting chemotaxis protein [K03406]
* LQ771_02870: methyl-accepting chemotaxis protein [K03406]
* LQ771_02890: methyl-accepting chemotaxis protein [K03406]
* LQ771_08305: methyl-accepting chemotaxis protein [K03406]
* LQ771_02790: chemotaxis protein CheA [K03407; EC 2.7.13.3]
* LQ771_02845: chemotaxis protein CheA [K03407; EC 2.7.13.3]
* LQ771_02805: chemotaxis protein CheW [K03408]
* LQ771_02850: chemotaxis protein CheW [K03408]
* LQ771_02865: chemotaxis protein CheW [K03408]
* LQ771_02780: chemotaxis response regulator CheY [K03413]
* LQ771_02840: response regulator [K03413]
* LQ771_02785: protein phosphatase CheZ [K03414]
* LQ771_02885: chemotaxis response regulator protein-glutamate methylesterase [K03412; EC 3.1.1.61, 3.5.1.44]
* LQ771_11935: chemotaxis protein CheB [K03412; EC 3.1.1.61, 3.5.1.44]
* LQ771_02595: chemotaxis protein [K03415]
* cheD (LQ771_02880): chemoreceptor glutamine deamidase CheD [K03411; EC 3.5.1.44]
* LQ771_02875: protein-glutamate O-methyltransferase [K00575; EC 2.1.1.80]
* LQ771_11930: protein-glutamate O-methyltransferase CheR [K00575; EC 2.1.1.80]
* fliG (LQ771_02695): flagellar motor switch protein FliG [K02410]
* fliM (LQ771_02725): flagellar motor switch protein FliM [K02416]
* fliN (LQ771_02730): flagellar motor switch protein FliN [K02417]
* LQ771_02795: flagellar motor protein [K02556]
* motA (LQ771_09300): flagellar motor stator protein MotA [K02556]
* motD (LQ771_02800): flagellar motor protein MotD [K02557]
* motB (LQ771_09295): flagellar motor protein MotB [K02557]
